Organism: Lonicera japonica
Source: MapMan bin assignment (PLAZA 5.0)

Genes assigned to this bin (2):
- Lj1C45G8
- Lj1C898G18

MapMan bin: RNA processing > pre-mRNA splicing > U1/U2/U4/U5-associated Sm accessory ribonucleoprotein complex > component Sm-D1
Identifier: 16.2.2.2
Parent bin: RNA processing > pre-mRNA splicing > U1/U2/U4/U5-associated Sm accessory ribonucleoprotein complex
